Pathway: Cysteine and methionine metabolism - Chlamydia pneumoniae TW-183
KEGG pathway cpt00270
Organism: Chlamydia pneumoniae TW-183 (Prokaryotes > Bacteria > Chlamydiota > Chlamydia)
The steps and any description are KEGG's general ones. This genome's genes are matched to them by orthology.
Class: Metabolism > Amino acid metabolism

Cysteine and methionine are sulfur-containing amino acids. Cysteine is synthesized from serine through different pathways in different organism groups. In bacteria and plants, cysteine is converted from serine (via acetylserine) by transfer of hydrogen sulfide. In animals, methionine-derived homocysteine is used as sulfur source and its condensation product with serine (cystathionine) is converted to cysteine. Cysteine is metabolized to pyruvate in multiple routes. Methionine is an essential amino acid, which animals cannot synthesize. In bacteria and plants, methionine is synthesized from aspartate. S-Adenosylmethionine (SAM), synthesized from methionine and ATP, is a methyl group donor in many important transfer reactions including DNA methylation for regulation of gene expression. SAM may also be used to regenerate methionine in the methionine salvage pathway.

## Reactions
* 5'-Methylthioadenosine => S-Methyl-5-thio-D-ribose 1-phosphate. 5'-Methylthioadenosine + Orthophosphate <=> Adenine + S-Methyl-5-thio-D-ribose 1-phosphate (R01402, EC 2.4.2.28). Catalysed by purine-nucleoside/S-methyl-5'-thioadenosine phosphorylase / adenosine deaminase: CpB0386.
* L-Aspartate => 4-Phospho-L-aspartate. ATP + L-Aspartate <=> ADP + 4-Phospho-L-aspartate (R00480, EC 2.7.2.4). Catalysed by aspartate kinase: CpB1090.
* 4-Phospho-L-aspartate => L-Aspartate 4-semialdehyde. L-Aspartate 4-semialdehyde + Orthophosphate + NADP+ <=> 4-Phospho-L-aspartate + NADPH + H+ (R02291, EC 1.2.1.11). Catalysed by aspartate-semialdehyde dehydrogenase: CpB1089.
* L-Homocysteine => L-Methionine. 5-Methyltetrahydropteroyltri-L-glutamate + L-Homocysteine <=> Tetrahydropteroyltri-L-glutamate + L-Methionine (R04405, EC 2.1.1.14). Catalysed by 5-methyltetrahydropteroyltriglutamate--homocysteine methyltransferase: CpB0465.
* 3-Sulfino-L-alanine => 3-Sulfinylpyruvate. 3-Sulfino-L-alanine + 2-Oxoglutarate <=> 3-Sulfinylpyruvate + L-Glutamate (R02619, EC 2.6.1.1). Catalysed by aspartate aminotransferase: CpB0768.
* L-Cysteine <=> Mercaptopyruvate. L-Cysteine + 2-Oxoglutarate <=> Mercaptopyruvate + Glutamate (R00896, EC 2.6.1.1). Catalysed by aspartate aminotransferase: CpB0768.
* L-Cysteate <=> 3-Sulfopyruvate. L-Cysteate + 2-Oxoglutarate <=> 3-Sulfopyruvate + L-Glutamate (R02433, EC 2.6.1.1). Catalysed by aspartate aminotransferase: CpB0768.
* (2R)-3-Sulfolactate <=> 3-Sulfopyruvate. (2R)-3-Sulfolactate + NAD+ <=> 3-Sulfopyruvate + NADH + H+ (R07136, EC 1.1.1.37). Catalysed by malate dehydrogenase: CpB1067.
